Phospholipid metabolism in Chania multitudinisentens RB-25

Class: Lipid metabolism. Proteins placed by automatic annotation (unreviewed entries).

Member: acyl phosphate:glycerol-3-phosphate acyltransferase (EC 2.3.1.275). Genes: plsY (Z042_08325, W0LBI0)
  an acyl phosphate + sn-glycerol 3-phosphate = a 1-acyl-sn-glycero-3-phosphate + phosphate [RHEA:34075]
Member: phosphate acyltransferase (EC 2.3.1.274). Genes: plsX (Z042_23440, W0LER0)
  a fatty acyl-[ACP] + phosphate = an acyl phosphate + holo-[ACP] [RHEA:42292]
